A KEGG organism pathway
Organism: Ornithinimicrobium sp. INDO-MA30-4 (Prokaryotes > Bacteria > Actinomycetota > Ornithinimicrobium)
Projected from a reference pathway through KEGG orthologs, so not all of it need apply to this organism.
Only part of this genome's gene assignments is listed here.

[Reactions]
* (3S)-3-Hydroxyadipyl-CoA => 3-Oxoadipyl-CoA. (3S)-3-Hydroxyadipyl-CoA + NAD+ <=> 3-Oxoadipyl-CoA + NADH + H+ (R06941, EC 1.1.1.157). Catalysed by 3-hydroxybutyryl-CoA dehydrogenase: L0A91_00590.
* Phenylpyruvate <=> L-Phenylalanine. L-Phenylalanine + 2-Oxoglutarate <=> Phenylpyruvate + L-Glutamate (R00694, EC 2.6.1.9). Catalysed by histidinol-phosphate aminotransferase: hisC (L0A91_04690).
* Phenethylamine <=> Phenylacetaldehyde. Phenethylamine + Oxygen + H2O <=> Phenylacetaldehyde + Ammonia + Hydrogen peroxide (R02613, EC 1.4.3.21). Catalysed by primary-amine oxidase: L0A91_05625.

This pathway is Phenylalanine metabolism - Ornithinimicrobium sp. INDO-MA30-4.
KEGG pathway ord00360
Class: Metabolism > Amino acid metabolism
